RNA biosynthesis > RNA polymerase II-dependent transcription > transcription co-activation > MEDIATOR complex > other components > component MED26
Digitaria exilis, MapMan bin assignment (PLAZA 5.0)

Identifier: 15.3.4.4.5.2
Parent bin: RNA biosynthesis > RNA polymerase II-dependent transcription > transcription co-activation > MEDIATOR complex > other components

Genes assigned to this bin (2):
- Dexi3A01G0023860
- Dexi3B01G0024560
